Target: Ubtf
Organism: Mus musculus (translated from human by orthology)
Evidence: text mining, prediction, high-throughput screens or automatic expansion of pathway diagrams; not curated as such by hand
Identifier: A2AWT5

Text-mined or predicted regulation:
1. Gsk3b (Glycogen synthase kinase-3 beta) acts on Ubtf [NetworKIN; PMID 17570479]
2. Mapk14 (Mitogen-activated protein kinase 14) acts on Ubtf [NetworKIN; PMID 17570479]
3. Transcription factors without a cited paper, each regulates transcription of Ubtf: Arid2, E2f1, E2f6, Elf1, Esr2, Etv1, Foxp2, Irf2, Maf, Mycn, Neurod1, Nfkb1, Pax5, Rara, Smad1, Smad5, Yy1, Zfx, Znf207, Znf639, Znf740 [ReMap, DoRothEA confidence D]; Cebpa, Esr1, Ets1, Fos, Foxp1, Mitf, Stat1, Tfap2c, Vdr [PAZAR, DoRothEA confidence D]; Ctcf [ARACNe-GTEx, ENCODE-proximal, PAZAR, DoRothEA confidence D]; E2f4 [ARACNe-GTEx, PAZAR, DoRothEA confidence D]; Egr1 [PAZAR, ReMap, DoRothEA confidence B]; Fli1, Relb [HOCOMOCO, ReMap, DoRothEA confidence C]; Jun, Sp1 [RegNetwork, TRED, DoRothEA confidence D]; Maz [ARACNe-GTEx, ReMap, DoRothEA confidence C]; Nfic [ARACNe-GTEx, RegNetwork, TRED, DoRothEA confidence D]; Thap1 [JASPAR, ReMap, DoRothEA confidence C]; Znf263 [ENCODE-proximal, PAZAR, DoRothEA confidence D]